# Two-component system - Desulfonema magnum
KEGG pathway dmm02020
Organism: Desulfonema magnum (Prokaryotes > Bacteria > Thermodesulfobacteriota > Desulfonema)
The steps and any description are KEGG's general ones. This genome's genes are matched to them by orthology.
Class: Environmental Information Processing > Signal transduction

Two-component signal transduction systems enable bacteria to sense, respond, and adapt to changes in their environment or in their intracellular state. Each two-component system consists of a sensor protein-histidine kinase (HK) and a response regulator (RR). In the prototypical two-component pathway, the sensor HK phosphorylates its own conserved His residue in response to a signal(s) in the environment. Subsequently, the phosphoryl group of HK is transferred onto a specific Asp residue on the RR. The activated RR can then effect changes in cellular physiology, often by regulating gene expression. Two-component pathways thus often enable cells to sense and respond to stimuli by inducing changes in transcription.

Interactions and regulation (reference wiring, genes placed by orthology)
* Orthophosphate is linked to dnm_020820 [phoR]/dnm_064070 [phoR] (relation type not given).
* dnm_020820 [phoR]/dnm_064070 [phoR] activates dnm_064030 [phoB1] by phosphorylation.
* dnm_016460 [baeS] activates dnm_016470 [baeR] by phosphorylation.
* dnm_063850 [nreC]/dnm_065830 [nreC] induces expression of dnm_063850 [nreC]/dnm_065830 [nreC].
* glnD activates glnB.
* Zinc cation/Lead is linked to dnm_058430 [zraS] (relation type not given).
* Nitrogen is linked to dnm_077380 [ntrY] (relation type not given).
* dnm_077380 [ntrY] activates dnm_067470 [ntrX] by phosphorylation.
* dnm_067470 [ntrX] induces expression of dnm_061290 [nifA].
* dnm_002760 [atoC] group (dnm_002760 [atoC], dnm_017010 [atoC], dnm_026940 [atoC], dnm_027260 [atoC], dnm_063800 [atoC], dnm_071840 [atoC]) induces expression of thlA1 group (thlA1, thlA2, atoB, dnm_055560 [ACAT], dnm_072130 [ACAT]).
* The complex of dnm_079500 [pilR] + rpoN induces expression of dnm_084710 [pilA].
* The complex of dnm_028210 [pilJ] + dnm_028280 [chpA] + dnm_028330 [pilI] activates dnm_028220 [pilH]/dnm_028340 [pilH] by phosphorylation.
* The complex of cheA group (cheA, dnm_012740 [cheA], dnm_040750 [cheA], dnm_041060 [cheA], dnm_044630 [cheA], dnm_046900 [cheA], dnm_053810 [cheA], dnm_056970 [cheA], dnm_063710 [cheA], dnm_065480 [cheA], dnm_087070 [cheA]) + dnm_000810 [mcp] group (dnm_000810 [mcp], dnm_003030 [mcp], dnm_003400 [mcp], dnm_011120 [mcp], dnm_011180 [mcp], dnm_012700 [mcp], dnm_013080 [mcp], dnm_016900 [mcp], dnm_022500 [mcp], dnm_024060 [mcp], dnm_026350 [mcp], dnm_027050 [mcp], dnm_027350 [mcp], dnm_029280 [mcp], dnm_029510 [mcp], dnm_032390 [mcp], dnm_032780 [mcp], dnm_034100 [mcp], dnm_034130 [mcp], dnm_036860 [mcp], dnm_037650 [mcp], dnm_037700 [mcp], dnm_040700 [mcp], dnm_041070 [mcp], dnm_043320 [mcp], dnm_043700 [mcp], dnm_043710 [mcp], dnm_043730 [mcp], dnm_043900 [mcp], dnm_043920 [mcp], dnm_043940 [mcp], dnm_044670 [mcp], dnm_044690 [mcp], dnm_045090 [mcp], dnm_046200 [mcp], dnm_046300 [mcp], dnm_046920 [mcp], dnm_047110 [mcp], dnm_052250 [mcp], dnm_054880 [mcp], dnm_056030 [mcp], dnm_056810 [mcp], dnm_057590 [mcp], dnm_061540 [mcp], dnm_063560 [mcp], dnm_063680 [mcp], dnm_065450 [mcp], dnm_068170 [mcp], dnm_069770 [mcp], dnm_070330 [mcp], dnm_070420 [mcp], dnm_074860 [mcp], dnm_074880 [mcp], dnm_076730 [mcp], dnm_079310 [mcp], dnm_079440 [mcp], dnm_081710 [mcp], dnm_082840 [mcp], dnm_084360 [mcp], dnm_087020 [mcp], dnm_089560 [mcp], dnm_091700 [mcp], dnm_095080 [mcp], dnm_099400 [mcp], dnm_100190 [mcp]) + cheW1 group (cheW1, cheW4, cheW5, cheW6, cheW7, cheW8, cheW9, dnm_046910 [cheW], dnm_065470 [cheW], dnm_072100 [cheW]) activates dnm_029370 [cheY] group (dnm_029370 [cheY], dnm_032690 [cheY], dnm_040780 [cheY], dnm_040970 [cheY], dnm_041010 [cheY], dnm_041040 [cheY], dnm_041050 [cheY], dnm_043960 [cheY], dnm_084530 [cheY], dnm_085900 [cheY], dnm_087050 [cheY]) and cheB1 group (cheB1, cheB3, cheB4, cheB5, cheB6, cheB7, dnm_052750 [cheB], dnm_056010 [cheBR]) by phosphorylation.
* cheB1 group inhibits dnm_000810 [mcp] group by demethylation.
* cheR1 group (cheR1, cheR2, cheR3, cheR4, dnm_012720 [cheR], dnm_012730 [cheR], dnm_056010 [cheBR]) activates dnm_000810 [mcp] group by methylation.
* The complex of dnm_034140 [wspA] + cheW2/cheW3 + dnm_034060 [wspE] activates cheB2 by phosphorylation.
* cheB2 inhibits dnm_034140 [wspA] by demethylation.
* dnm_034030 [wspC] activates dnm_034140 [wspA] by methylation.

Genes
* dnm_020820: Two component system histidine kinase [K07636; EC 2.7.13.3]
* dnm_064070: Putative alkaline phosphatase synthesis sensor protein PhoR [K07636; EC 2.7.13.3]
* dnm_064030: Two component system response regulator, DNA-binding domain-containing [K07658]
* dnm_011140: Periplasmic binding domain-containing protein [K02040]
* dnm_011190: Periplasmic binding domain-containing protein [K02040]
* dnm_013110: Periplasmic binding domain-containing protein [K02040]
* dnm_030300: PBM domain-containing protein [K02040]
* dnm_046260: PBM domain-containing protein [K02040]
* pstS1 (dnm_063920): Phosphate-binding protein [K02040]
* pstS2 (dnm_063970): Phosphate-binding protein [K02040]
* dnm_020930: Trypsin-like peptidase domain-containing protein [K04771; EC 3.4.21.107]
* degP (dnm_078690): Periplasmic serine endoprotease [K04771; EC 3.4.21.107]
* dnm_016460: Two component system histidine kinase, HAMP domain-containing [K07642; EC 2.7.13.3]
* dnm_016470: Two component system response regulator, BaeR-like [K07664]
* dnaA (dnm_092400): Chromosomal replication initiator protein [K02313]
* dnm_059780: TonB-dependent receptor domain-containing protein [K19611]
* dnm_026620: Two component system response regulator [K02490]
* dnm_018750: Major facilitator superfamily domain-containing protein [K08177]
* dnm_022800: Two component system response regulator, LuxR domains-containing [K07689]
* dnm_063850: Two component system response regulator, LuxR domain-containing [K07696]
* dnm_065830: Two component system response regulator, LuxR domain-containing [K07696]
* dnm_027620: Putative Flp/Fap pilin component [K02651]
* dnm_027680: Pilus assembly protein domain-containing protein [K02279]
* dnm_027700: Flp pilus assembly protein domain-containing protein [K02279]
* dnm_027710: Pilus formation protein domain-containing protein [K02280]
* glnD (dnm_091270): Bifunctional uridylyltransferase/uridylyl-removing enzyme [K00990; EC 2.7.7.59]
* glnB (dnm_074720): Nitrogen regulatory protein P-II [K04751]
* dnm_070620: Glutamine synthetase [K01915; EC 6.3.1.2]
* glnA (dnm_074730): Glutamine synthetase [K01915; EC 6.3.1.2]
* dnm_077380: Two component system histidine kinase, HAMP and PAS domain-containing [K13598; EC 2.7.13.3]
* dnm_067470: Two component system response regulator, sigma factor 54 interaction domain-containing [K13599]
* dnm_061290: Transcriptional regulator related to NifA, Fis family [K02584]
* dnm_058430: Two component system histidine kinase [K07709; EC 2.7.13.3]
* dnm_062390: Metal-binding domain-containing protein [K07803]
* dnm_002760: Two component system response regulator, sigma54-specific [K07714]
* dnm_017010: Two component system response regulator, sigma54-specific [K07714]
* dnm_026940: Two component system response regulator, sigma54-specific [K07714]
* dnm_027260: Sigma-54 interaction domain-containing protein [K07714]
* dnm_063800: Two component system response regulator, sigma54-specific [K07714]
* dnm_071840: Two component system response regulator, sigma54-specific [K07714]
* thlA1 (dnm_019900): Acetyl-CoA acetyltransferase [K00626; EC 2.3.1.9]
* thlA2 (dnm_036520): Acetyl-CoA acetyltransferase [K00626; EC 2.3.1.9]
* atoB (dnm_054760): Acetyl-CoA acetyltransferase [K00626; EC 2.3.1.9]
* dnm_055560: Acetyl-CoA C-acyltransferase [K00626; EC 2.3.1.9]
* dnm_072130: Acetyl-CoA acetyltransferase [K00626; EC 2.3.1.9]
* dnm_079500: Two component system response regulator, sigma54-specific [K02667]
* rpoN (dnm_024750): RNA polymerase sigma 54 factor [K03092]
* dnm_084710: Prepilin-type cleavage/methylation N-terminal domain-containing protein [K02650]
* dnm_012720: Chemotaxis protein methyltransferase, CheR-like [K00575; EC 2.1.1.80]
* dnm_012730: Chemotaxis protein methyltransferase, CheR-like [K00575; EC 2.1.1.80]
* cheR1 (dnm_040890): Chemotaxis protein methyltransferase [K00575; EC 2.1.1.80]
* cheR2 (dnm_044710): Chemotaxis protein methyltransferase [K00575; EC 2.1.1.80]
* cheR3 (dnm_065430): Chemotaxis protein methyltransferase [K00575; EC 2.1.1.80]
* cheR4 (dnm_067250): Chemotaxis protein methyltransferase [K00575; EC 2.1.1.80]
* dnm_056010: Protein-glutamate methylesterase [K13924; EC 2.1.1.80, 3.1.1.61]
* dnm_000810: Methyl-accepting chemotaxis protein signailling domain-containing protein [K03406]
* dnm_003030: Methyl-accepting chemotaxis protein domain-containing protein, double Cache domain-containing [K03406]
* dnm_003400: Methyl-accepting chemotaxis protein domain-containing protein [K03406]
* dnm_011120: Methyl-accepting chemotaxis receptor protein [K03406]
* dnm_011180: Methyl-accepting chemotaxis receptor protein [K03406]
* dnm_012700: Methyl-accepting chemotaxis protein domain-containing protein [K03406]
* dnm_013080: Methyl-accepting chemotaxis protein signailling domain-containing protein [K03406]
* dnm_016900: Methyl-accepting chemotaxis protein domain-containing protein [K03406]
* dnm_022500: Methyl-accepting chemotaxis protein, double Cache and HAMP domains-containing [K03406]
* dnm_024060: Methyl-accepting chemotaxis protein domain-containing protein [K03406]
* dnm_026350: Methyl-accepting chemotaxis protein [K03406]
* dnm_027050: Methyl-accepting chemotaxis protein signailing-domain containing protein, HAMP domain-containing [K03406]
* dnm_027350: Methyl-accepting chemotaxis protein domain-containing protein [K03406]
* dnm_029280: Methyl-accepting chemotaxis protein signailing-domain containing protein [K03406]
* dnm_029510: Methyl-accepting chemotaxis protein signailing-domain containing protein [K03406]
* dnm_032390: Methyl-accepting chemotaxis protein signailing-domain containing protein [K03406]
* dnm_032780: PAS and HAMP domains-containing protein [K03406]
* dnm_034100: Methyl-accepting chemotaxis protein signailing-domain containing protein [K03406]
* dnm_034130: Methyl-accepting chemotaxis protein signailing-domain containing protein [K03406]
* dnm_036860: Methyl-accepting chemotaxis protein domain-containing protein [K03406]
* dnm_037650: Methyl-accepting chemotaxis protein domain-containing protein, HAMP domain-containing [K03406]
* dnm_037700: Methyl-accepting chemotaxis protein domain-containing protein, double Cache domain-containing [K03406]
* dnm_040700: Methyl-accepting chemotaxis protein signailing-domain containing protein [K03406]
* dnm_041070: Methyl-accepting chemotaxis protein signailling domain-containing protein [K03406]
* dnm_043320: Methyl-accepting chemotaxis protein signailing-domain containing protein [K03406]
* dnm_043700: Methyl-accepting chemotaxis protein signailing-domain containing protein [K03406]
* dnm_043710: Methyl-accepting chemotaxis protein signailing-domain containing protein, HAMP domain-containing [K03406]
* dnm_043730: Methyl-accepting chemotaxis protein signailing-domain containing protein, HAMP domain-containing [K03406]
* dnm_043900: Methyl-accepting chemotaxis protein signailing-domain containing protein, HAMP domain-containing [K03406]
* dnm_043920: Methyl-accepting chemotaxis protein signailing-domain containing protein, HAMP domain-containing [K03406]
* dnm_043940: Methyl-accepting chemotaxis protein signailing-domain containing protein, HAMP domain-containing [K03406]
* dnm_044670: Methyl-accepting chemotaxis protein signailing-domain containing protein, HAMP domain-containing [K03406]
* dnm_044690: Methyl-accepting chemotaxis protein signailing-domain containing protein, HAMP domain-containing [K03406]
* dnm_045090: Methyl-accepting chemotaxis protein signailing-domain containing protein, HAMP domain-containing [K03406]
* dnm_046200: Methyl-accepting chemotaxis protein signailling domain-containing protein [K03406]
* dnm_046300: Methyl-accepting chemotaxis protein signailling domain-containing protein [K03406]
* dnm_046920: Methyl-accepting chemotaxis protein signailling domain-containing protein [K03406]
* dnm_047110: Methyl-accepting chemotaxis protein signailling domain-containing protein, HAMP domain-containing [K03406]
* dnm_052250: Methyl-accepting chemotaxis protein domain-containing protein [K03406]
* dnm_054880: Methyl-accepting chemotaxis protein domain-containing protein [K03406]
* dnm_056030: Methyl-accepting chemotaxis protein domain-containing protein [K03406]
* dnm_056810: Methyl-accepting chemotaxis protein signailing-domain containing protein, HAMP domain-containing [K03406]
* dnm_057590: Methyl-accepting chemotaxis protein signailing-domain containing protein [K03406]
* dnm_061540: Methyl-accepting chemotaxis protein signailling domain-containing protein [K03406]
* dnm_063560: Methyl-accepting chemotaxis protein signailling domain-containing protein [K03406]
* dnm_063680: Methyl-accepting chemotaxis protein signailling domain-containing protein, HAMP domain-containing [K03406]
* dnm_065450: Methyl-accepting chemotaxis protein domain-containing protein, double Cache domain-containing [K03406]
* dnm_068170: Methyl-accepting chemotaxis protein domain-containing protein, double Cache domain-containing [K03406]
* dnm_069770: Methyl-accepting chemotaxis protein domain-containing protein, double Cache domain-containing [K03406]
* dnm_070330: Methyl-accepting chemotaxis protein domain-containing protein [K03406]
* dnm_070420: Methyl-accepting chemotaxis protein signailing domain-containing protein, HAMP domain-containing [K03406]
* dnm_074860: Methyl-accepting chemotaxis protein signailling domain-containing protein [K03406]
* dnm_074880: Methyl-accepting chemotaxis protein, HlyB domain-containing [K03406]
* dnm_076730: Methyl-accepting chemotaxis protein domain-containing protein, double Cache domain-containing [K03406]
* dnm_079310: Methyl-accepting chemotaxis protein signailling domain-containing protein [K03406]
* dnm_079440: Methyl-accepting chemotaxis protein signailling domain-containing protein, HAMP domain-containing [K03406]
* dnm_081710: Methyl-accepting chemotaxis protein signailling domain-containing protein [K03406]
* dnm_082840: Methyl-accepting chemotaxis protein signailing domain-containing protein [K03406]
* dnm_084360: Methyl-accepting chemotaxis protein domain-containing protein, double Cache domain-containing [K03406]
* dnm_087020: Methyl-accepting chemotaxis protein signailingdomain-containing protein, HAMP and double Cache domains-containing [K03406]
* dnm_089560: Methyl-accepting chemotaxis protein, double Cache domain-containing [K03406]
* dnm_091700: Methyl-accepting chemotaxis protein domain-containing protein, double Cache domain-containing [K03406]
* dnm_095080: Methyl-accepting chemotaxis protein domain-containing protein, single Cache and HAMP domain-containing protein [K03406]
* dnm_099400: Methyl-accepting chemotaxis protein signailling domain-containing protein, single cache domain-containing protein [K03406]
* dnm_100190: Methyl-accepting chemotaxis protein, double Cache domain-containing [K03406]
* cheW1 (dnm_033000): Chemotaxis protein [K03408]
* cheW4 (dnm_040710): Chemotaxis protein [K03408]
* cheW5 (dnm_043690): Chemotaxis protein CheW [K03408]
* cheW6 (dnm_044640): Chemotaxis protein CheW [K03408]
* dnm_046910: CheW-like domain containing-protein [K03408]
* cheW7 (dnm_047100): Chemotaxis protein CheW [K03408]
* dnm_065470: Chemotaxis protein, CheW/CheV-like [K03408]
* cheW8 (dnm_067140): Chemotaxis protein CheW [K03408]
* dnm_072100: CheW domain-containing protein [K03408]
* cheW9 (dnm_087040): Chemotaxis protein CheW [K03408]
* dnm_012740: Two component system histidine kinase, CheA and CheW domains-containing [K03407; EC 2.7.13.3]
* dnm_040750: Two component system histidine kinase, Hpt-family [K03407; EC 2.7.13.3]
* dnm_041060: Two component system histidine kinase, Hpt-family [K03407; EC 2.7.13.3]
* cheA (dnm_043950): Chemotaxis protein CheA [K03407; EC 2.7.13.3]
* dnm_044630: Two component system response regulator/histidine kinase, CheW domain-containing [K03407; EC 2.7.13.3]
* dnm_046900: Two component system histidine kinase, Hpt domain-containing [K03407; EC 2.7.13.3]
* dnm_053810: Two component system response regulator/histidine kinase, CheW domain-containing [K03407; EC 2.7.13.3]
* dnm_056970: Two component system histidine kinase [K03407; EC 2.7.13.3]
* dnm_063710: Two component system histidine kinase [K03407; EC 2.7.13.3]
* dnm_065480: Two component system response regulator/histidine kinase, CheW domain-containing [K03407; EC 2.7.13.3]
* dnm_087070: Two component system histidine kinase, CheW domain-containing [K03407; EC 2.7.13.3]
* dnm_029370: Two component system response regulator [K03413]
* dnm_032690: Two component system response regulator [K03413]
* dnm_040780: Two component system response regulator [K03413]
* dnm_040970: Two component system response regulator [K03413]
* dnm_041010: Two component system response regulator [K03413]
* dnm_041040: Two component system response regulator [K03413]
* dnm_041050: Two component system response regulator [K03413]
* dnm_043960: Two component system response regulator [K03413]
* dnm_084530: Two component system response regulator [K03413]
* dnm_085900: Two component system response regulator [K03413]
* dnm_087050: Chemotaxis protein [K03413]
* cheB1 (dnm_012650): Protein-glutamate methylesterase/protein-glutamine glutaminase [K03412; EC 3.1.1.61, 3.5.1.44]
* cheB3 (dnm_040720): Protein-glutamate methylesterase/protein-glutamine glutaminase [K03412; EC 3.1.1.61, 3.5.1.44]
* cheB4 (dnm_044700): Protein-glutamate methylesterase/protein-glutamine glutaminase [K03412; EC 3.1.1.61, 3.5.1.44]
* cheB5 (dnm_052730): Protein-glutamate methylesterase/protein-glutamine glutaminase 2 [K03412; EC 3.1.1.61, 3.5.1.44]
* dnm_052750: Two component system response regulator/histidine kinase, CheB domain-containing [K03412; EC 3.1.1.61, 3.5.1.44]
* cheB6 (dnm_065440): Protein-glutamate methylesterase/protein-glutamine glutaminase [K03412; EC 3.1.1.61, 3.5.1.44]
* cheB7 (dnm_067240): Protein-glutamate methylesterase/protein-glutamine glutaminase [K03412; EC 3.1.1.61, 3.5.1.44]
* dnm_028210: Methyl-accepting chemotaxis protein signailing-domain containing protein, HAMP domain-containing [K02660]
* dnm_028330: CheW-like domain-containing protein [K02659]
* dnm_028280: Two component system response regulator/histidine kinase, CheW domain-containing [K06596]
* dnm_028220: Signal transduction response regulator [K02658]
* dnm_028340: Two component system response regulator [K02658]
* dnm_034030: Tetratricopeptide repeat-containing protein, DUF560 [K13486]
* dnm_034140: Methyl-accepting chemotaxis protein signailing-domain containing protein [K13487]
* cheW2 (dnm_034020): Chemotaxis protein [K13488]
* cheW3 (dnm_034040): Chemotaxis protein [K13489]
* dnm_034060: Histidine kinase, CheW domain-containing [K13490]
* cheB2 (dnm_034150): Protein-glutamate methylesterase/protein-glutamine glutaminase [K13491; EC 3.1.1.61]
* dnm_041180: Two component system response regulator [K11443]
* rrf (dnm_074340): Response regulator protein [K11443]
* dnm_092180: Two component system response regulator [K11443]
* dnm_018550: C4-TRAP dicarboxylate transporter, periplasmatic binding protein [K11688]
* dnm_031460: TRAP transporter substrate-binding protein, DctP-like [K11688]
* dctP1 (dnm_036230): putative C4-TRAP dicarboxylate transporter periplasmic binding protein [K11688]
* dnm_040610: Putative C4-TRAP dicarboxylate transporter periplasmic binding protein, DctP-like [K11688]
* dctP2 (dnm_070600): C4-TRAP dicarboxylate transporter periplasmatic binding protein [K11688]
* dnm_014640: C4-dicarboxylate TRAP transporter DctQ domain-containing protein [K11689]
* dnm_031450: TRAP transporter small membrane protein, DctQ-like [K11689]
* dctQ1 (dnm_036260): C4-TRAP dicarbooxylate transporter [K11689]
* dctQ2 (dnm_070580): C4-dicarboxylate TRAP transporter small permease protein [K11689]
* dnm_014620: C4-dicarboxylate TRAP transporter, large permease protein [K11690]
* dctM1 (dnm_036270): C4-dicarboxylate TRAP transporter large permease protein [K11690]
* dctM2 (dnm_070570): C4-dicarboxylate TRAP transporter large permease protein [K11690]
* dnm_014690: Transcriptional regulator, Crp-type [K10914]
* dnm_045040: Cyclic nucleotide-binding domain-containing protein [K10914]
* dnm_060940: Cyclic nucleotide-binding domain-containing protein, DUF4388 [K10914]
* dnm_061990: Cyclic nucleotide-binding domain-containing protein, DUF4388 [K10914]
* dnm_062000: Cyclic nucleotide-binding domain-containing protein, DUF4388 [K10914]
* dnm_065320: Cyclic nucleotide-binding domain-containing protein [K10914]
* dnm_087860: Cyclic nucleotide-binding domain-containing protein, DUF4388 [K10914]
* dnm_093940: Cyclic nucleotide-binding domain-containing protein [K10914]
* dnm_017420: Double cache domain-containing protein [K08738]
* dnm_018720: Double Cache domain-containing protein [K08738]
* dnm_081730: Single Cache domain-containing protein [K08738]
* cydA (dnm_085570): Cytochrome bd ubiquinol oxidase, subunit alpha [K00425; EC 7.1.1.7]
* cydB (dnm_085560): Cytochrome bd ubiquinol oxidase, subunit beta [K00426; EC 7.1.1.7]
* dnm_020650: Outer membrane efflux protein [K12340]
* dnm_048150: Outer membrane efflux protein [K12340]
* dnm_079750: Outer membrane efflux protein [K12340]
* dnm_015220: putative polysaccharide export protein [K01991]
* dnm_015480: Polysaccharide export protein domain-containing [K01991]
* dnm_060500: Putative polysaccharide export protein [K01991]
* dnm_068080: Polysaccharide export protein domain-containing protein [K01991]
* wecB1 (dnm_008230): UDP-N-acetylglucosamine 2-epimerase [K01791; EC 5.1.3.14]
